Lysine metabolism in Lelliottia amnigena
Subsystem of Lelliottia_amnigena_S10_bc10_testmultiplegenomes (TheMEMOLab/SalmonMicrobialGenomeAtlas_SMGA), a genome-scale metabolic model of Lelliottia amnigena. It holds 11 reactions and 13 genes.

reaction | equation | compartment | EC | gene rule | PMID
DHDPS: dihydrodipicolinate synthase | L-Aspartate 4-semialdehyde + Pyruvate → 2,3-Dihydrodipicolinate + 2 H2O + H+ | cytosol | - | Lelliottia_amnigena_S10_bc10__testmultiplegenomes.RAST.CDS.1320 | -
DHDPRy: dihydrodipicolinate reductase (NADPH) | 2,3-Dihydrodipicolinate + H+ + NADPH → NADP+ + 2,3,4,5-Tetrahydrodipicolinate | cytosol | 1.3.1.26 | Lelliottia_amnigena_S10_bc10__testmultiplegenomes.RAST.CDS.3575 | -
THDPOR: 2,3,4,5-Tetrahydrodipicolinate:NAD+ oxidoreductase | NAD+ + 2,3,4,5-Tetrahydrodipicolinate ⇌ 2,3-Dihydrodipicolinate + H+ + NADH | cytosol | - | Lelliottia_amnigena_S10_bc10__testmultiplegenomes.RAST.CDS.3575 | -
THDPS: tetrahydrodipicolinate succinylase | H2O + Succinyl-CoA + 2,3,4,5-Tetrahydrodipicolinate → CoA + N-Succinyl-2-L-amino-6-oxoheptanedioate | cytosol | 2.3.1.117 | Lelliottia_amnigena_S10_bc10__testmultiplegenomes.RAST.CDS.3705 or Lelliottia_amnigena_S10_bc10__testmultiplegenomes.RAST.CDS.3706 | -
SDPTA: succinyldiaminopimelate transaminase | 2-Oxoglutarate + N-Succinyl-LL-2,6-diaminoheptanedioate ⇌ L-glutamate + N-Succinyl-2-L-amino-6-oxoheptanedioate | cytosol | 2.6.1.17 | Lelliottia_amnigena_S10_bc10__testmultiplegenomes.RAST.CDS.2372 | -
L2A6ODs: L-2-Amino-6-oxopimelate conversion to 2,3,4,5-Tetrahydrodipicolinate (spontaneous) | L-2-Amino-6-oxopimelate → H2O + H+ + 2,3,4,5-Tetrahydrodipicolinate | cytosol | - | - | -
SDPDS: succinyl-diaminopimelate desuccinylase | H2O + N-Succinyl-LL-2,6-diaminoheptanedioate → LL-2,6-Diaminoheptanedioate + Succinate | cytosol | 3.5.1.18 | Lelliottia_amnigena_S10_bc10__testmultiplegenomes.RAST.CDS.1312 | -
DAPE: diaminopimelate epimerase | LL-2,6-Diaminoheptanedioate ⇌ meso-2,6-Diaminoheptanedioate | cytosol | 5.1.1.7 | Lelliottia_amnigena_S10_bc10__testmultiplegenomes.RAST.CDS.2621 | -
DAPDC: diaminopimelate decarboxylase | meso-2,6-Diaminoheptanedioate + H+ → CO2 + L-lysine | cytosol | 4.1.1.20 | Lelliottia_amnigena_S10_bc10__testmultiplegenomes.RAST.CDS.1793 | -
LYSAM: Lysine 2,3-aminomutase (EC 5.4.3.2) | L-lysine ⇌ (3S)-3,6-Diaminohexanoate | cytosol | 5.4.3.2 | Lelliottia_amnigena_S10_bc10__testmultiplegenomes.RAST.CDS.3257 | -
LYSDC: lysine decarboxylase | H+ + L-lysine → 1,5-Diaminopentane + CO2 | cytosol | 4.1.1.18 | Lelliottia_amnigena_S10_bc10__testmultiplegenomes.RAST.CDS.3730 or Lelliottia_amnigena_S10_bc10__testmultiplegenomes.RAST.CDS.3728 or Lelliottia_amnigena_S10_bc10__testmultiplegenomes.RAST.CDS.3729 or Lelliottia_amnigena_S10_bc10__testmultiplegenomes.RAST.CDS.3731 | -

Genes: Lelliottia_amnigena_S10_bc10__testmultiplegenomes.RAST.CDS.1793, Lelliottia_amnigena_S10_bc10__testmultiplegenomes.RAST.CDS.2621, Lelliottia_amnigena_S10_bc10__testmultiplegenomes.RAST.CDS.3575, Lelliottia_amnigena_S10_bc10__testmultiplegenomes.RAST.CDS.1320, Lelliottia_amnigena_S10_bc10__testmultiplegenomes.RAST.CDS.3257, Lelliottia_amnigena_S10_bc10__testmultiplegenomes.RAST.CDS.3730, Lelliottia_amnigena_S10_bc10__testmultiplegenomes.RAST.CDS.3728, Lelliottia_amnigena_S10_bc10__testmultiplegenomes.RAST.CDS.3729, Lelliottia_amnigena_S10_bc10__testmultiplegenomes.RAST.CDS.3731, Lelliottia_amnigena_S10_bc10__testmultiplegenomes.RAST.CDS.1312, Lelliottia_amnigena_S10_bc10__testmultiplegenomes.RAST.CDS.2372, Lelliottia_amnigena_S10_bc10__testmultiplegenomes.RAST.CDS.3705, Lelliottia_amnigena_S10_bc10__testmultiplegenomes.RAST.CDS.3706